EMBL GEMs Flavobacterium haoranii DSM 22807: Exchange and demand reactions
Organism: Flavobacterium haoranii DSM 22807
112 reactions.

Boundary reactions, extracellular space, both ways: D-Glucose; H2O; H+; L-Leucine; 3-Methylbutanoic acid; L-alanine-D-glutamate-meso-2,6-diaminoheptanedioate; Chloride; 4-Aminobutanoate; Acetaldehyde; Acetate; Phosphate; Adenosine; Ammonium; L-Malate; D-Alanyl-D-alanine; L-Asparagine; D-Alanine; L-Glutamine; Cys-Gly; Maltose; Amylose (n=300 repeat units, alpha-1,4-glc); N-Acetyl-D-glucosamine(anhydrous)N-Acetylmuramic acid; Fe3+; L-Aspartate; Arsenite; Arsenate; Potassium; Methanol; Butyrate (n-C4:0); Calcium; Cellulose (n=6 repeating units); Citrate; Magnesium; Mn2+; Co2+; Zinc; Formate; Cold adapted KDO(2)-lipid (A); Oxalate; CO2; Cu2+; Cu+; O2; L-Glutamate; Cytidine; Deoxyadenosine; Decanoate (n-C10:0); Deoxycytidine; Dodecanoate (n-C12:0); D-Lactate; Deoxyuridine; Hexadecanoate (n-C16:0); Hexadecenoate (n-C16:1); Octadecanoate (n-C18:0); Octadecenoate (n-C18:1); Tetradecanoate (n-C14:0); Ethanolamine; Ethanol; H2; Fe2+; Enterochelin; Fe-enterobactin; Sn-Glycero-3-phosphoethanolamine; Glycerophosphoglycerol; Galactitol; Reduced glutathione; D-Glucuronate; D-Glyceraldehyde; Glycogen (n=1500 repeat units) (glc alpha 1,4/6 glc); Glycerol; Oxidized glutathione; Hydrogen peroxide; Guanine; Hydrogen sulfide; 4-Hydroxyphenylacetate; Hypoxanthine; Hexanoate (n-C6:0); Taurine; Isobutyrate; L-Isoleucine; KDO(2)-lipid IV(A); Lactose; L-alanine-L-glutamate; L-Lactate; Maltoheptaose; D-Mannose 1-phosphate; Undecaprenyl diphosphate; Nitrite; Nitrate; Uridine; Undecaprenyl diphosphate galactose-rhamnose-mannose-abequose-acetyl; Octanoate (n-C8:0); Propionate (n-C3:0); L-Prolinylglycine; Pyruvate; Sulfate; L-Valine; Salmochelin-S2-Fe-III; Salmochelin-S4-Fe-III; Salmochelin-S4; Salmochelin-SX; Sulfite; Sulfur; D-tartrate; Thiamin; Thymidine; Toluene; Tetradecenoate (n-C14:1); Undecaprenyl phosphate.

Boundary reactions, cytosol, leaves the system: 5'-deoxyribose; Heme O; Lipoate (protein bound).